# Lysine biosynthesis - Chryseobacterium rhizoplanae
KEGG pathway crhi00300
Organism: Chryseobacterium rhizoplanae (Prokaryotes > Bacteria > Bacteroidota > Chryseobacterium)
The steps and any description are KEGG's general ones. This genome's genes are matched to them by orthology.
Class: Metabolism > Amino acid metabolism

[Lysine biosynthesis, succinyl-DAP pathway, aspartate => lysine (module M00016, partly present)]
1) L-Aspartate => 4-Phospho-L-aspartate. ATP + L-Aspartate <=> ADP + 4-Phospho-L-aspartate (R00480, EC 2.7.2.4). Catalysed by aspartate kinase: KB553_01555, KB553_08290; bifunctional aspartokinase / homoserine dehydrogenase 1: thrA (KB553_11450), KB553_18435.
2) 4-Phospho-L-aspartate => L-Aspartate 4-semialdehyde. L-Aspartate 4-semialdehyde + Orthophosphate + NADP+ <=> 4-Phospho-L-aspartate + NADPH + H+ (R02291, EC 1.2.1.11). Catalysed by aspartate-semialdehyde dehydrogenase: KB553_17295.
3) L-Aspartate 4-semialdehyde => (2S,4S)-4-Hydroxy-2,3,4,5-tetrahydrodipicolinate. L-Aspartate 4-semialdehyde + Pyruvate <=> (2S,4S)-4-Hydroxy-2,3,4,5-tetrahydrodipicolinate + H2O (R10147, EC 4.3.3.7). Catalysed by 4-hydroxy-tetrahydrodipicolinate synthase: KB553_03600, dapA (KB553_20170).
4) (2S,4S)-4-Hydroxy-2,3,4,5-tetrahydrodipicolinate => 2,3,4,5-Tetrahydrodipicolinate. 2,3,4,5-Tetrahydrodipicolinate + NAD+ + H2O <=> (2S,4S)-4-Hydroxy-2,3,4,5-tetrahydrodipicolinate + NADH + H+ (R04198, EC 1.17.1.8). Catalysed by 4-hydroxy-tetrahydrodipicolinate reductase: dapB (KB553_21540). Alternatively: 2,3,4,5-Tetrahydrodipicolinate + NADP+ + H2O <=> (2S,4S)-4-Hydroxy-2,3,4,5-tetrahydrodipicolinate + NADPH + H+ (R04199, EC 1.17.1.8). Catalysed by 4-hydroxy-tetrahydrodipicolinate reductase: dapB.
5) 2,3,4,5-Tetrahydrodipicolinate => N-Succinyl-2-L-amino-6-oxoheptanedioate. Succinyl-CoA + 2,3,4,5-Tetrahydrodipicolinate + H2O <=> CoA + N-Succinyl-2-L-amino-6-oxoheptanedioate (R04365, EC 2.3.1.117). Catalysed by 2,3,4,5-tetrahydropyridine-2,6-dicarboxylate N-succinyltransferase: KB553_03165.
6) N-Succinyl-2-L-amino-6-oxoheptanedioate <=> N-Succinyl-LL-2,6-diaminoheptanedioate. N-Succinyl-LL-2,6-diaminoheptanedioate + 2-Oxoglutarate <=> N-Succinyl-2-L-amino-6-oxoheptanedioate + L-Glutamate (R04475, EC 2.6.1.17). Catalysed by acetylornithine/N-succinyldiaminopimelate aminotransferase: KB553_00470, KB553_10815.
7) N-Succinyl-LL-2,6-diaminoheptanedioate => LL-2,6-Diaminoheptanedioate. Reaction R02734. No gene is listed for this step.
8) LL-2,6-Diaminoheptanedioate <=> meso-2,6-Diaminoheptanedioate (R02735, EC 5.1.1.7). Catalysed by diaminopimelate epimerase: dapF (KB553_00290).
9) meso-2,6-Diaminoheptanedioate => L-Lysine. meso-2,6-Diaminoheptanedioate <=> L-Lysine + CO2 (R00451, EC 4.1.1.20). Catalysed by diaminopimelate decarboxylase: lysA (KB553_14430).

[Further reactions]
- meso-2,6-Diaminoheptanedioate => UDP-N-acetylmuramoyl-L-alanyl-gamma-D-glutamyl-meso-2,6-diaminopimelate. ATP + UDP-N-acetylmuramoyl-L-alanyl-D-glutamate + meso-2,6-Diaminoheptanedioate <=> ADP + Orthophosphate + UDP-N-acetylmuramoyl-L-alanyl-gamma-D-glutamyl-meso-2,6-diaminopimelate (R02788, EC 6.3.2.13). Catalysed by UDP-N-acetylmuramoyl-L-alanyl-D-glutamate--2,6-diaminopimelate ligase: KB553_14915.
- UDP-N-acetylmuramoyl-L-alanyl-gamma-D-glutamyl-meso-2,6-diaminopimelate => UDP-N-acetylmuramoyl-L-alanyl-D-glutamyl-6-carboxy-L-lysyl-D-alanyl-D-alanine. ATP + UDP-N-acetylmuramoyl-L-alanyl-gamma-D-glutamyl-meso-2,6-diaminopimelate + D-Alanyl-D-alanine <=> ADP + Orthophosphate + UDP-N-acetylmuramoyl-L-alanyl-D-glutamyl-6-carboxy-L-lysyl-D-alanyl-D-alanine (R04617, EC 6.3.2.10). Catalysed by Alr-MurF fusion protein: KB553_15345; UDP-N-acetylmuramoyl-tripeptide--D-alanyl-D-alanine ligase: murF (KB553_07880).
- L-Homoserine <=> L-Aspartate 4-semialdehyde. L-Homoserine + NAD+ <=> L-Aspartate 4-semialdehyde + NADH + H+ (R01773, EC 1.1.1.3). Catalysed by bifunctional aspartokinase / homoserine dehydrogenase 1: thrA, KB553_18435.
- L-Homoserine <=> L-Aspartate 4-semialdehyde. L-Homoserine + NADP+ <=> L-Aspartate 4-semialdehyde + NADPH + H+ (R01775, EC 1.1.1.3). Catalysed by bifunctional aspartokinase / homoserine dehydrogenase 1: thrA, KB553_18435.
